Prenyltransferase (Farnesyl pyrophosphate synthase, Fpps, UniProt Q7KN61)

Organism: Drosophila melanogaster
EC: 2.5.1.1, 2.5.1.10

Reactions catalysed:
Dimethylallylpyrophosphate + Isopentenyl diphosphate  => Pyrophosphate + Geranyl-PP
Geranyl-PP + Isopentenyl diphosphate  => Pyrophosphate + (2E,6E)-Farnesyl diphosphate